Organism: Endocarpon pusillum Z07020. Proteins placed by automatic annotation (unreviewed entries).

Other members. Genes: EPUS_05130 (U1GBJ0)

Pathway: FMN biosynthesis (cofactor biosynthesis) in Endocarpon pusillum Z07020.
